Organism: Chryseotalea sanaruensis. Proteins placed by automatic annotation (unreviewed entries).

Sub-pathway: phosphatidylethanolamine from CDP-diacylglycerol
Step 2 of 2: phosphatidylserine decarboxylase (EC 4.1.1.65). Genes: psd (SanaruYs_09300, A0A401U741)
  a 1,2-diacyl-sn-glycero-3-phospho-L-serine + H(+) = a 1,2-diacyl-sn-glycero-3-phosphoethanolamine + CO2 [RHEA:20828]

Pathway: phosphatidylethanolamine biosynthesis (phospholipid metabolism) in Chryseotalea sanaruensis.
